EMBL GEMs Aliifodinibius roseus DSM 21986: Glycerophospholipid metabolism
Organism: Aliifodinibius roseus DSM 21986
118 reactions and 21 genes.
The model file names no subsystems; reactions are grouped by the subsystem or pathway that their identifiers have in BiGG, VMH, KEGG or MetaCyc, so a group may be only a fragment of its pathway.

1. Acyl-(acyl carrier protein):phosphate acyltransferase (C12:0) (ACPPAT120)
   Dodecanoyl-ACP (n-C12:0ACP) + H+ + Phosphate → Acyl carrier protein + Dodecanoly-phosphate (n-C12:0)  (cytosol)
   Genes: WP_073065329.1

2. Acyl-phosphate:glycerol-3-phosphate acyltransferase (C12:0) (APG3PAT120)
   Dodecanoly-phosphate (n-C12:0) + Glycerol 3-phosphate → 1-dodecanoyl-sn-glycerol 3-phosphate + H+ + Phosphate  (cytosol)
   Genes: WP_073064714.1

3. 1-tetradecanoyl-sn-glycerol 3-phosphate O-acyltransferase (n-C12:0) (AGPAT120), EC 2.3.1.51
   1-dodecanoyl-sn-glycerol 3-phosphate + Dodecanoyl-ACP (n-C12:0ACP) → Acyl carrier protein + 1,2-didodecanoyl-sn-glycerol 3-phosphate  (cytosol)
   Genes: WP_073067549.1 or WP_084088287.1

4. CDP-diacylglycerol synthetase (n-C12:0) (DASYN120), EC 2.7.7.41
   CTP + H+ + 1,2-didodecanoyl-sn-glycerol 3-phosphate → CDP-1,2-didodecanoylglycerol + Diphosphate  (cytosol)
   Genes: WP_073060459.1 or WP_073067439.1

5. Phosphatidylglycerol synthase (n-C12:0) (PGSA120), EC 2.7.8.5
   CDP-1,2-didodecanoylglycerol + Glycerol 3-phosphate → CMP + H+ + Phosphatidylglycerophosphate (didodecanoyl, n-C12:0)  (cytosol)
   Genes: WP_073063469.1

6. Phosphatidylglycerol phosphate phosphatase (n-C14:0) (PGPP120), EC 3.1.3.27
   H2O + Phosphatidylglycerophosphate (didodecanoyl, n-C12:0) → Phosphatidylglycerol (didodecanoyl, n-C12:0) + Phosphate  (cytosol)
   Genes: WP_084088196.1

7. Phosphatidylserine syntase (n-C12:0) (PSSA120), EC 2.7.8.8
   CDP-1,2-didodecanoylglycerol + L-Serine → CMP + H+ + Phosphatidylserine (didodecanoyl, n-C12:0)  (cytosol)
   Genes: WP_073058899.1

8. Phosphatidylserine decarboxylase (n-C12:0) (PSD120), EC 4.1.1.65
   H+ + Phosphatidylserine (didodecanoyl, n-C12:0) → CO2 + Phosphatidylethanolamine (didodecanoyl, n-C12:0)  (cytosol)
   Genes: WP_073058898.1

9. Acyl-(acyl carrier protein):phosphate acyltransferase (C14:0) (ACPPAT140)
   H+ + Myristoyl-ACP (n-C14:0ACP) + Phosphate → Acyl carrier protein + Tetradecanoyl-phosphate (n-C14:0)  (cytosol)
   Genes: WP_073065329.1

10. Acyl-phosphate:glycerol-3-phosphate acyltransferase (C14:0) (APG3PAT140)
   Glycerol 3-phosphate + Tetradecanoyl-phosphate (n-C14:0) → 1-tetradecanoyl-sn-glycerol 3-phosphate + H+ + Phosphate  (cytosol)
   Genes: WP_073064714.1

11. 1-tetradecanoyl-sn-glycerol 3-phosphate O-acyltransferase (n-C14:0) (AGPAT140), EC 2.3.1.51
   1-tetradecanoyl-sn-glycerol 3-phosphate + Myristoyl-ACP (n-C14:0ACP) → Acyl carrier protein + 1,2-ditetradecanoyl-sn-glycerol 3-phosphate  (cytosol)
   Genes: WP_073067549.1 or WP_084088287.1

12. CDP-diacylglycerol synthetase (n-C14:0) (DASYN140), EC 2.7.7.41
   CTP + H+ + 1,2-ditetradecanoyl-sn-glycerol 3-phosphate → CDP-1,2-ditetradecanoylglycerol + Diphosphate  (cytosol)
   Genes: WP_073060459.1 or WP_073067439.1

13. Phosphatidylglycerol synthase (n-C14:0) (PGSA140)
   CDP-1,2-ditetradecanoylglycerol + Glycerol 3-phosphate → CMP + H+ + Phosphatidylglycerophosphate (ditetradecanoyl, n-C14:0)  (cytosol)
   Genes: WP_073063469.1

14. Phosphatidylglycerol phosphate phosphatase (n-C14:0) (PGPP140)
   H2O + Phosphatidylglycerophosphate (ditetradecanoyl, n-C14:0) → Phosphatidylglycerol (ditetradecanoyl, n-C14:0) + Phosphate  (cytosol)
   Genes: WP_084088196.1

15. Phosphatidylserine syntase (n-C14:0) (PSSA140)
   CDP-1,2-ditetradecanoylglycerol + L-Serine → CMP + H+ + Phosphatidylserine (ditetradecanoyl, n-C14:0)  (cytosol)
   Genes: WP_073058899.1

16. Phosphatidylserine decarboxylase (n-C14:0) (PSD140)
   H+ + Phosphatidylserine (ditetradecanoyl, n-C14:0) → CO2 + Phosphatidylethanolamine (ditetradecanoyl, n-C14:0)  (cytosol)
   Genes: WP_073058898.1

17. Acylphosphatase (C14:0) (APH140)
   H2O + Tetradecanoyl-phosphate (n-C14:0) → 2 H+ + Phosphate + Tetradecanoate (n-C14:0)  (cytosol)
   Genes: WP_073060402.1

18. Acyl-(acyl carrier protein):phosphate acyltransferase (C14:1) (ACPPAT141)
   H+ + Phosphate + Cis-tetradec-7-enoyl-[acyl-carrier protein] (n-C14:1) → Acyl carrier protein + Tetradecanoyl-phosphate (n-C14:1)  (cytosol)
   Genes: WP_073065329.1

19. Acyl-phosphate:glycerol-3-phosphate acyltransferase (C14:1) (APG3PAT141)
   Glycerol 3-phosphate + Tetradecanoyl-phosphate (n-C14:1) → 1-tetradec-7-enoyl-sn-glycerol 3-phosphate + H+ + Phosphate  (cytosol)
   Genes: WP_073064714.1

20. 1-tetradec-7-enoyl-sn-glycerol 3-phosphate O-acyltransferase (n-C14:1) (AGPAT141), EC 2.3.1.51
   1-tetradec-7-enoyl-sn-glycerol 3-phosphate + Cis-tetradec-7-enoyl-[acyl-carrier protein] (n-C14:1) → Acyl carrier protein + 1,2-ditetradec-7-enoyl-sn-glycerol 3-phosphate  (cytosol)
   Genes: WP_073067549.1

21. CDP-diacylglycerol synthetase (n-C14:1) (DASYN141), EC 2.7.7.41
   CTP + H+ + 1,2-ditetradec-7-enoyl-sn-glycerol 3-phosphate → CDP-1,2-ditetradec-7-enoylglycerol + Diphosphate  (cytosol)
   Genes: WP_073060459.1

22. Phosphatidylglycerol synthase (n-C14:1) (PGSA141)
   CDP-1,2-ditetradec-7-enoylglycerol + Glycerol 3-phosphate → CMP + H+ + Phosphatidylglycerophosphate (ditetradec-7-enoyl, n-C14:1)  (cytosol)

23. Phosphatidylglycerol phosphate phosphatase (n-C14:1) (PGPP141)
   H2O + Phosphatidylglycerophosphate (ditetradec-7-enoyl, n-C14:1) → Phosphatidylglycerol (ditetradec-7-enoyl, n-C14:1) + Phosphate  (cytosol)
   Genes: WP_084088196.1

24. Phosphatidylserine syntase (n-C14:1) (PSSA141)
   CDP-1,2-ditetradec-7-enoylglycerol + L-Serine → CMP + H+ + Phosphatidylserine (ditetradec-7-enoyl, n-C14:1)  (cytosol)
   Genes: WP_073058899.1

25. Phosphatidylserine decarboxylase (n-C14:1) (PSD141)
   H+ + Phosphatidylserine (ditetradec-7-enoyl, n-C14:1) → CO2 + Phosphatidylethanolamine (ditetradec-7-enoyl, n-C14:1)  (cytosol)
   Genes: WP_073058898.1

26. Acyl-(acyl carrier protein):phosphate acyltransferase (C16:0) (ACPPAT160)
   H+ + Palmitoyl-ACP (n-C16:0ACP) + Phosphate → Acyl carrier protein + Hexadecanoyl-phosphate (n-C16:0)  (cytosol)
   Genes: WP_073065329.1

27. Acyl-phosphate:glycerol-3-phosphate acyltransferase (C16:0) (APG3PAT160)
   Glycerol 3-phosphate + Hexadecanoyl-phosphate (n-C16:0) → 1-hexadecanoyl-sn-glycerol 3-phosphate + H+ + Phosphate  (cytosol)
   Genes: WP_073064714.1

28. 1-hexadecanoyl-sn-glycerol 3-phosphate O-acyltransferase (n-C16:0) (AGPAT160), EC 2.3.1.51
   1-hexadecanoyl-sn-glycerol 3-phosphate + Palmitoyl-ACP (n-C16:0ACP) → Acyl carrier protein + 1,2-dihexadecanoyl-sn-glycerol 3-phosphate  (cytosol)
   Genes: WP_073058825.1 or WP_073059539.1 or WP_073067549.1 or WP_084088287.1

29. CDP-diacylglycerol synthetase (n-C16:0) (DASYN160), EC 2.7.7.41
   CTP + H+ + 1,2-dihexadecanoyl-sn-glycerol 3-phosphate → CDP-1,2-dihexadecanoylglycerol + Diphosphate  (cytosol)
   Genes: WP_073060459.1 or WP_073067439.1

30. Phosphatidylglycerol synthase (n-C16:0) (PGSA160), EC 2.7.8.5
   CDP-1,2-dihexadecanoylglycerol + Glycerol 3-phosphate → CMP + H+ + Phosphatidylglycerophosphate (dihexadecanoyl, n-C16:0)  (cytosol)
   Genes: WP_073063469.1 or WP_073065697.1

31. Phosphatidylglycerol phosphate phosphatase (n-C16:0) (PGPP160), EC 3.1.3.27
   H2O + Phosphatidylglycerophosphate (dihexadecanoyl, n-C16:0) → Phosphatidylglycerol (dihexadecanoyl, n-C16:0) + Phosphate  (cytosol)
   Genes: WP_084088196.1

32. Phosphatidylserine syntase (n-C16:0) (PSSA160), EC 2.7.8.8
   CDP-1,2-dihexadecanoylglycerol + L-Serine → CMP + H+ + Phosphatidylserine (dihexadecanoyl, n-C16:0)  (cytosol)
   Genes: WP_073058899.1

33. Phosphatidylserine decarboxylase (n-C16:0) (PSD160), EC 4.1.1.65
   H+ + Phosphatidylserine (dihexadecanoyl, n-C16:0) → CO2 + Phosphatidylethanolamine (dihexadecanoyl, n-C16:0)  (cytosol)
   Genes: WP_073058898.1

34. Acylphosphatase (C16:0) (APH160)
   H2O + Hexadecanoyl-phosphate (n-C16:0) → 2 H+ + Hexadecanoate (n-C16:0) + Phosphate  (cytosol)
   Genes: WP_073060402.1

35. Acyl-(acyl carrier protein):phosphate acyltransferase (C16:1) (ACPPAT161)
   H+ + Cis-hexadec-9-enoyl-[acyl-carrier protein] (n-C16:1) + Phosphate → Acyl carrier protein + Hexadecanoyl-phosphate (n-C16:1)  (cytosol)
   Genes: WP_073065329.1

36. Acyl-phosphate:glycerol-3-phosphate acyltransferase (C16:1) (APG3PAT161)
   Glycerol 3-phosphate + Hexadecanoyl-phosphate (n-C16:1) → 1-hexadec-9-enoyl-sn-glycerol 3-phosphate + H+ + Phosphate  (cytosol)
   Genes: WP_073064714.1

37. 1-hexadec-7-enoyl-sn-glycerol 3-phosphate O-acyltransferase (n-C16:1) (AGPAT161), EC 2.3.1.51
   1-hexadec-9-enoyl-sn-glycerol 3-phosphate + Cis-hexadec-9-enoyl-[acyl-carrier protein] (n-C16:1) → Acyl carrier protein + 1,2-dihexadec-9-enoyl-sn-glycerol 3-phosphate  (cytosol)
   Genes: WP_073067549.1 or WP_084088287.1

38. CDP-diacylglycerol synthetase (n-C16:1) (DASYN161), EC 2.7.7.41
   CTP + H+ + 1,2-dihexadec-9-enoyl-sn-glycerol 3-phosphate → CDP-1,2-dihexadec-9-enoylglycerol + Diphosphate  (cytosol)
   Genes: WP_073060459.1 or WP_073067439.1

39. Phosphatidylglycerol synthase (n-C16:1) (PGSA161), EC 2.7.8.5
   CDP-1,2-dihexadec-9-enoylglycerol + Glycerol 3-phosphate → CMP + H+ + Phosphatidylglycerophosphate (dihexadec-9-enoyl, n-C16:1)  (cytosol)
   Genes: WP_073063469.1

40. Phosphatidylglycerol phosphate phosphatase (n-C16:1) (PGPP161), EC 3.1.3.27
   H2O + Phosphatidylglycerophosphate (dihexadec-9-enoyl, n-C16:1) → Phosphatidylglycerol (dihexadec-9-enoyl, n-C16:1) + Phosphate  (cytosol)
   Genes: WP_084088196.1

41. Phosphatidylserine syntase (n-C16:1) (PSSA161), EC 2.7.8.8
   CDP-1,2-dihexadec-9-enoylglycerol + L-Serine → CMP + H+ + Phosphatidylserine (dihexadec-9-enoyl, n-C16:1)  (cytosol)
   Genes: WP_073058899.1

42. Phosphatidylserine decarboxylase (n-C16:1) (PSD161), EC 4.1.1.65
   H+ + Phosphatidylserine (dihexadec-9-enoyl, n-C16:1) → CO2 + Phosphatidylethanolamine (dihexadec-9enoyl, n-C16:1)  (cytosol)
   Genes: WP_073058898.1

43. Acylphosphatase (C16:1) (APH161)
   H2O + Hexadecanoyl-phosphate (n-C16:1) → 2 H+ + Hexadecenoate (n-C16:1) + Phosphate  (cytosol)
   Genes: WP_073060402.1

44. Acyl-(acyl carrier protein):phosphate acyltransferase (C18:0) (ACPPAT180)
   H+ + Octadecanoyl-ACP (n-C18:0ACP) + Phosphate → Acyl carrier protein + Octadecanoyl-phosphate (n-C18:0)  (cytosol)
   Genes: WP_073065329.1

45. Acyl-phosphate:glycerol-3-phosphate acyltransferase (C18:0) (APG3PAT180)
   Glycerol 3-phosphate + Octadecanoyl-phosphate (n-C18:0) → 1-octadecanoyl-sn-glycerol 3-phosphate + H+ + Phosphate  (cytosol)
   Genes: WP_073064714.1

46. 1-octadecanoyl-sn-glycerol 3-phosphate O-acyltransferase (n-C18:0) (AGPAT180), EC 2.3.1.51
   1-octadecanoyl-sn-glycerol 3-phosphate + Octadecanoyl-ACP (n-C18:0ACP) → Acyl carrier protein + 1,2-dioctadecanoyl-sn-glycerol 3-phosphate  (cytosol)
   Genes: WP_073067549.1 or WP_084088287.1

47. CDP-diacylglycerol synthetase (n-C18:0) (DASYN180), EC 2.7.7.41
   CTP + H+ + 1,2-dioctadecanoyl-sn-glycerol 3-phosphate → CDP-1,2-dioctadecanoylglycerol + Diphosphate  (cytosol)
   Genes: WP_073060459.1 or WP_073067439.1

48. Phosphatidylglycerol synthase (n-C18:0) (PGSA180), EC 2.7.8.5
   CDP-1,2-dioctadecanoylglycerol + Glycerol 3-phosphate → CMP + H+ + Phosphatidylglycerophosphate (dioctadecanoyl, n-C18:0)  (cytosol)
   Genes: WP_073063469.1

49. Phosphatidylglycerol phosphate phosphatase (n-C18:0) (PGPP180), EC 3.1.3.27
   H2O + Phosphatidylglycerophosphate (dioctadecanoyl, n-C18:0) → Phosphatidylglycerol (dioctadecanoyl, n-C18:0) + Phosphate  (cytosol)
   Genes: WP_084088196.1

50. Phosphatidylserine syntase (n-C18:0) (PSSA180), EC 2.7.8.8
   CDP-1,2-dioctadecanoylglycerol + L-Serine → CMP + H+ + Phosphatidylserine (dioctadecanoyl, n-C18:0)  (cytosol)
   Genes: WP_073058899.1

51. Phosphatidylserine decarboxylase (n-C18:0) (PSD180), EC 4.1.1.65
   H+ + Phosphatidylserine (dioctadecanoyl, n-C18:0) → CO2 + Phosphatidylethanolamine (dioctadecanoyl, n-C18:0)  (cytosol)
   Genes: WP_073058898.1

52. Acylphosphatase (C18:0) (APH180)
   H2O + Octadecanoyl-phosphate (n-C18:0) → 2 H+ + Octadecanoate (n-C18:0) + Phosphate  (cytosol)
   Genes: WP_073060402.1

53. Acyl-(acyl carrier protein):phosphate acyltransferase (C18:1) (ACPPAT181)
   H+ + Cis-octadec-11-enoyl-[acyl-carrier protein] (n-C18:1) + Phosphate → Acyl carrier protein + Octadecanoyl-phosphate (n-C18:1)  (cytosol)
   Genes: WP_073065329.1

54. Acyl-phosphate:glycerol-3-phosphate acyltransferase (C18:1) (APG3PAT181)
   Glycerol 3-phosphate + Octadecanoyl-phosphate (n-C18:1) → 1-octadec-11-enoyl-sn-glycerol 3-phosphate + H+ + Phosphate  (cytosol)
   Genes: WP_073064714.1

55. 1-octadec-7-enoyl-sn-glycerol 3-phosphate O-acyltransferase (n-C18:1) (AGPAT181), EC 2.3.1.51
   1-octadec-11-enoyl-sn-glycerol 3-phosphate + Cis-octadec-11-enoyl-[acyl-carrier protein] (n-C18:1) → Acyl carrier protein + 1,2-dioctadec-11-enoyl-sn-glycerol 3-phosphate  (cytosol)
   Genes: WP_073067549.1 or WP_084088287.1

56. CDP-diacylglycerol synthetase (n-C18:1) (DASYN181), EC 2.7.7.41
   CTP + H+ + 1,2-dioctadec-11-enoyl-sn-glycerol 3-phosphate → CDP-1,2-dioctadec-11-enoylglycerol + Diphosphate  (cytosol)
   Genes: WP_073060459.1 or WP_073067439.1

57. Phosphatidylglycerol synthase (n-C18:1) (PGSA181), EC 2.7.8.5
   CDP-1,2-dioctadec-11-enoylglycerol + Glycerol 3-phosphate → CMP + H+ + Phosphatidylglycerophosphate (dioctadec-11-enoyl, n-C18:1)  (cytosol)
   Genes: WP_073063469.1

58. Phosphatidylglycerol phosphate phosphatase (n-C18:1) (PGPP181), EC 3.1.3.27
   H2O + Phosphatidylglycerophosphate (dioctadec-11-enoyl, n-C18:1) → Phosphatidylglycerol (dioctadec-11-enoyl, n-C18:1) + Phosphate  (cytosol)
   Genes: WP_084088196.1

59. Phosphatidylserine syntase (n-C18:1) (PSSA181), EC 2.7.8.8
   CDP-1,2-dioctadec-11-enoylglycerol + L-Serine → CMP + H+ + Phosphatidylserine (dioctadec-11-enoyl, n-C18:1)  (cytosol)
   Genes: WP_073058899.1

60. Phosphatidylserine decarboxylase (n-C18:1) (PSD181), EC 4.1.1.65
   H+ + Phosphatidylserine (dioctadec-11-enoyl, n-C18:1) → CO2 + Phosphatidylethanolamine (dioctadec-11-enoyl, n-C18:1)  (cytosol)
   Genes: WP_073058898.1

61. Acylphosphatase (C18:1) (APH181)
   H2O + Octadecanoyl-phosphate (n-C18:1) → 2 H+ + Octadecenoate (n-C18:1) + Phosphate  (cytosol)
   Genes: WP_073060402.1

62. Glycerophosphodiester phosphodiesterase (Glycerophosphoethanolamine) (GPDDA2), EC 3.1.4.46
   Sn-Glycero-3-phosphoethanolamine + H2O → Ethanolamine + Glycerol 3-phosphate + H+  (cytosol)
   Genes: WP_073059714.1 or WP_084088381.1

63. Glycerol-3-phosphate acyltransferase (C12:0) (G3PAT120), EC 2.3.1.15
   Dodecanoyl-ACP (n-C12:0ACP) + Glycerol 3-phosphate → 1-dodecanoyl-sn-glycerol 3-phosphate + Acyl carrier protein  (cytosol)
   Genes: WP_073065329.1

64. Glycerol-3-phosphate acyltransferase (C14:0) (G3PAT140), EC 2.3.1.15
   Glycerol 3-phosphate + Myristoyl-ACP (n-C14:0ACP) → 1-tetradecanoyl-sn-glycerol 3-phosphate + Acyl carrier protein  (cytosol)
   Genes: WP_073065329.1

65. Glycerol-3-phosphate acyltransferase (C16:0) (G3PAT160), EC 2.3.1.15
   Glycerol 3-phosphate + Palmitoyl-ACP (n-C16:0ACP) → 1-hexadecanoyl-sn-glycerol 3-phosphate + Acyl carrier protein  (cytosol)
   Genes: WP_073064714.1 or WP_073065329.1

66. Glycerol-3-phosphate acyltransferase (C16:1) (G3PAT161), EC 2.3.1.15
   Glycerol 3-phosphate + Cis-hexadec-9-enoyl-[acyl-carrier protein] (n-C16:1) → 1-hexadec-9-enoyl-sn-glycerol 3-phosphate + Acyl carrier protein  (cytosol)
   Genes: WP_073064714.1 or WP_073065329.1

67. Glycerol-3-phosphate acyltransferase (C18:0) (G3PAT180), EC 2.3.1.15
   Glycerol 3-phosphate + Octadecanoyl-ACP (n-C18:0ACP) → 1-octadecanoyl-sn-glycerol 3-phosphate + Acyl carrier protein  (cytosol)
   Genes: WP_073064714.1 or WP_073065329.1

68. Glycerol-3-phosphate acyltransferase (C18:1) (G3PAT181), EC 2.3.1.15
   Glycerol 3-phosphate + Cis-octadec-11-enoyl-[acyl-carrier protein] (n-C18:1) → 1-octadec-11-enoyl-sn-glycerol 3-phosphate + Acyl carrier protein  (cytosol)
   Genes: WP_073064714.1 or WP_073065329.1

69. Glycerol-3-phosphate dehydrogenase (NAD) (G3PD1), EC 1.1.1.94
   Glycerol 3-phosphate + NAD+ ⇌ Dihydroxyacetone phosphate + H+ + NADH  (cytosol)
   Genes: WP_073058875.1 or WP_084088270.1

70. Phosphatidylglycerol phosphate phosphatase (periplasm, n-C14:0) (PGPP120pp), EC 3.1.3.27
   H2O + Phosphatidylglycerophosphate (didodecanoyl, n-C12:0) → Phosphatidylglycerol (didodecanoyl, n-C12:0) + Phosphate  (periplasm)
   Genes: WP_084088196.1

71. Cardiolipin synthase (periplasmic, n-C12:0) (CLPNS120pp)
   2 Phosphatidylglycerol (didodecanoyl, n-C12:0) ⇌ Cardiolipin (tetradodecanoyl, n-C12:0) + Glycerol  (periplasm)
   Genes: WP_073063127.1

72. Cardiolipin hydrolase (periplasm, n-C12:0) (CLPNH120pp)
   Cardiolipin (tetradodecanoyl, n-C12:0) + H2O → H+ + 1,2-didodecanoyl-sn-glycerol 3-phosphate + Phosphatidylglycerol (didodecanoyl, n-C12:0)  (periplasm)

73. Phospholipase A2 (phosphatidate, n-C12:0) (periplasm) (PLIPA2A120pp), EC 3.1.1.4
   H2O + 1,2-didodecanoyl-sn-glycerol 3-phosphate → 1-dodecanoyl-sn-glycerol 3-phosphate + Dodecanoate (n-C12:0) + H+  (periplasm)

74. Lysophospholipase L1 (2-acylglycerophosphotidate, n-C12:0) (periplasm) (LPLIPAL1A120pp), EC 3.1.1.5
   1-dodecanoyl-sn-glycerol 3-phosphate + H2O → Dodecanoate (n-C12:0) + Glycerol 3-phosphate + H+  (periplasm)
   Genes: WP_073059162.1 or WP_073062742.1

75. Cardiolipin synthase (periplasmic, n-C14:0) (CLPNS140pp)
   2 Phosphatidylglycerol (ditetradecanoyl, n-C14:0) ⇌ Cardiolipin (tetratetradecanoyl, n-C14:0) + Glycerol  (periplasm)
   Genes: WP_073063127.1

76. Cardiolipin hydrolase (periplasm, n-C14:0) (CLPNH140pp)
   Cardiolipin (tetratetradecanoyl, n-C14:0) + H2O → H+ + 1,2-ditetradecanoyl-sn-glycerol 3-phosphate + Phosphatidylglycerol (ditetradecanoyl, n-C14:0)  (periplasm)

77. Phospholipase A2 (phosphatidate, n-C14:0) (periplasm) (PLIPA2A140pp), EC 3.1.1.4
   H2O + 1,2-ditetradecanoyl-sn-glycerol 3-phosphate → 1-tetradecanoyl-sn-glycerol 3-phosphate + H+ + Tetradecanoate (n-C14:0)  (periplasm)

78. Lysophospholipase L1 (2-acylglycerophosphotidate, n-C14:0) (periplasm) (LPLIPAL1A140pp), EC 3.1.1.5
   1-tetradecanoyl-sn-glycerol 3-phosphate + H2O → Glycerol 3-phosphate + H+ + Tetradecanoate (n-C14:0)  (periplasm)
   Genes: WP_073059162.1 or WP_073062742.1

79. Cardiolipin synthase (periplasmic, n-C14:1) (CLPNS141pp)
   2 Phosphatidylglycerol (ditetradec-7-enoyl, n-C14:1) ⇌ Cardiolipin (tetratetradec-7-enoyl, n-C14:1) + Glycerol  (periplasm)
   Genes: WP_073063127.1

80. Cardiolipin hydrolase (periplasm, n-C14:1) (CLPNH141pp)
   Cardiolipin (tetratetradec-7-enoyl, n-C14:1) + H2O → H+ + 1,2-ditetradec-7-enoyl-sn-glycerol 3-phosphate + Phosphatidylglycerol (ditetradec-7-enoyl, n-C14:1)  (periplasm)

81. Phospholipase A2 (phosphatidate, n-C14:1) (periplasm) (PLIPA2A141pp), EC 3.1.1.4
   H2O + 1,2-ditetradec-7-enoyl-sn-glycerol 3-phosphate → 1-tetradec-7-enoyl-sn-glycerol 3-phosphate + H+ + Tetradecenoate (n-C14:1)  (periplasm)

82. Lysophospholipase L1 (2-acylglycerophosphotidate, n-C14:1) (periplasm) (LPLIPAL1A141pp), EC 3.1.1.5
   1-tetradec-7-enoyl-sn-glycerol 3-phosphate + H2O → Glycerol 3-phosphate + H+ + Tetradecenoate (n-C14:1)  (periplasm)
   Genes: WP_073059162.1 or WP_073062742.1

83. Cardiolipin synthase (periplasmic, n-C16:0) (CLPNS160pp)
   2 Phosphatidylglycerol (dihexadecanoyl, n-C16:0) ⇌ Cardiolipin (tetrahexadecanoyl, n-C16:0) + Glycerol  (periplasm)
   Genes: WP_073063127.1

84. Cardiolipin hydrolase (periplasm, n-C16:0) (CLPNH160pp)
   Cardiolipin (tetrahexadecanoyl, n-C16:0) + H2O → H+ + 1,2-dihexadecanoyl-sn-glycerol 3-phosphate + Phosphatidylglycerol (dihexadecanoyl, n-C16:0)  (periplasm)

85. Phospholipase A2 (phosphatidate, n-C16:0) (periplasm) (PLIPA2A160pp), EC 3.1.1.4
   H2O + 1,2-dihexadecanoyl-sn-glycerol 3-phosphate → 1-hexadecanoyl-sn-glycerol 3-phosphate + H+ + Hexadecanoate (n-C16:0)  (periplasm)

86. Lysophospholipase L1 (2-acylglycerophosphotidate, n-C16:0) (periplasm) (LPLIPAL1A160pp), EC 3.1.1.5
   1-hexadecanoyl-sn-glycerol 3-phosphate + H2O → Glycerol 3-phosphate + H+ + Hexadecanoate (n-C16:0)  (periplasm)
   Genes: WP_073059162.1 or WP_073062742.1

87. Cardiolipin synthase (periplasmic, n-C16:1) (CLPNS161pp)
   2 Phosphatidylglycerol (dihexadec-9-enoyl, n-C16:1) ⇌ Cardiolipin (tetrahexadec-9-enoyl, n-C16:1) + Glycerol  (periplasm)
   Genes: WP_073063127.1

88. Cardiolipin hydrolase (periplasm, n-C16:1) (CLPNH161pp)
   Cardiolipin (tetrahexadec-9-enoyl, n-C16:1) + H2O → H+ + 1,2-dihexadec-9-enoyl-sn-glycerol 3-phosphate + Phosphatidylglycerol (dihexadec-9-enoyl, n-C16:1)  (periplasm)

89. Phospholipase A2 (phosphatidate, n-C16:1) (periplasm) (PLIPA2A161pp)
   H2O + 1,2-dihexadec-9-enoyl-sn-glycerol 3-phosphate → 1-hexadec-9-enoyl-sn-glycerol 3-phosphate + H+ + Hexadecenoate (n-C16:1)  (periplasm)

90. Lysophospholipase L1 (2-acylglycerophosphotidate, n-C16:1) (periplasm) (LPLIPAL1A161pp)
   1-hexadec-9-enoyl-sn-glycerol 3-phosphate + H2O → Glycerol 3-phosphate + H+ + Hexadecenoate (n-C16:1)  (periplasm)
   Genes: WP_073059162.1 or WP_073062742.1

91. Cardiolipin synthase (periplasmic, n-C18:0) (CLPNS180pp)
   2 Phosphatidylglycerol (dioctadecanoyl, n-C18:0) ⇌ Cardiolipin (tetraoctadecanoyl, n-C18:0) + Glycerol  (periplasm)
   Genes: WP_073063127.1

92. Cardiolipin hydrolase (periplasm, n-C18:0) (CLPNH180pp)
   Cardiolipin (tetraoctadecanoyl, n-C18:0) + H2O → H+ + 1,2-dioctadecanoyl-sn-glycerol 3-phosphate + Phosphatidylglycerol (dioctadecanoyl, n-C18:0)  (periplasm)

93. Phospholipase A2 (phosphatidate, n-C18:0) (periplasm) (PLIPA2A180pp), EC 3.1.1.4
   H2O + 1,2-dioctadecanoyl-sn-glycerol 3-phosphate → 1-octadecanoyl-sn-glycerol 3-phosphate + H+ + Octadecanoate (n-C18:0)  (periplasm)

94. Lysophospholipase L1 (2-acylglycerophosphotidate, n-C18:0) (periplasm) (LPLIPAL1A180pp), EC 3.1.1.5
   1-octadecanoyl-sn-glycerol 3-phosphate + H2O → Glycerol 3-phosphate + H+ + Octadecanoate (n-C18:0)  (periplasm)
   Genes: WP_073059162.1 or WP_073062742.1

95. Cardiolipin synthase (periplasmic, n-C18:1) (CLPNS181pp)
   2 Phosphatidylglycerol (dioctadec-11-enoyl, n-C18:1) ⇌ Cardiolipin (tetraoctadec-11-enoyl, n-C18:1) + Glycerol  (periplasm)
   Genes: WP_073063127.1

96. Cardiolipin hydrolase (periplasm, n-C18:1) (CLPNH181pp)
   Cardiolipin (tetraoctadec-11-enoyl, n-C18:1) + H2O → H+ + 1,2-dioctadec-11-enoyl-sn-glycerol 3-phosphate + Phosphatidylglycerol (dioctadec-11-enoyl, n-C18:1)  (periplasm)

97. Phospholipase A2 (phosphatidate, n-C18:1) (periplasm) (PLIPA2A181pp)
   H2O + 1,2-dioctadec-11-enoyl-sn-glycerol 3-phosphate → 1-octadec-11-enoyl-sn-glycerol 3-phosphate + H+ + Octadecenoate (n-C18:1)  (periplasm)

98. Lysophospholipase L1 (2-acylglycerophosphotidate, n-C18:1) (periplasm) (LPLIPAL1A181pp)
   1-octadec-11-enoyl-sn-glycerol 3-phosphate + H2O → Glycerol 3-phosphate + H+ + Octadecenoate (n-C18:1)  (periplasm)
   Genes: WP_073059162.1 or WP_073062742.1

99. Phosphatidylglycerol phosphate phosphatase (periplasm, n-C14:0) (PGPP140pp)
   H2O + Phosphatidylglycerophosphate (ditetradecanoyl, n-C14:0) → Phosphatidylglycerol (ditetradecanoyl, n-C14:0) + Phosphate  (periplasm)
   Genes: WP_084088196.1

100. Phosphatidylglycerol phosphate phosphatase (periplasm, n-C14:1) (PGPP141pp)
   H2O + Phosphatidylglycerophosphate (ditetradec-7-enoyl, n-C14:1) → Phosphatidylglycerol (ditetradec-7-enoyl, n-C14:1) + Phosphate  (periplasm)
   Genes: WP_084088196.1

101. Phosphatidylglycerol phosphate phosphatase (periplasm, n-C16:0) (PGPP160pp), EC 3.1.3.27
   H2O + Phosphatidylglycerophosphate (dihexadecanoyl, n-C16:0) → Phosphatidylglycerol (dihexadecanoyl, n-C16:0) + Phosphate  (periplasm)
   Genes: WP_084088196.1

102. Phosphatidylglycerol phosphate phosphatase (periplasm, n-C16:1) (PGPP161pp), EC 3.1.3.27
   H2O + Phosphatidylglycerophosphate (dihexadec-9-enoyl, n-C16:1) → Phosphatidylglycerol (dihexadec-9-enoyl, n-C16:1) + Phosphate  (periplasm)
   Genes: WP_084088196.1

103. Phosphatidylglycerol phosphate phosphatase (periplasm, n-C18:0) (PGPP180pp), EC 3.1.3.27
   H2O + Phosphatidylglycerophosphate (dioctadecanoyl, n-C18:0) → Phosphatidylglycerol (dioctadecanoyl, n-C18:0) + Phosphate  (periplasm)
   Genes: WP_084088196.1

104. Phosphatidylglycerol phosphate phosphatase (periplasm, n-C18:1) (PGPP181pp), EC 3.1.3.27
   H2O + Phosphatidylglycerophosphate (dioctadec-11-enoyl, n-C18:1) → Phosphatidylglycerol (dioctadec-11-enoyl, n-C18:1) + Phosphate  (periplasm)
   Genes: WP_084088196.1

105. Phospholipase A2 (phosphatidylethanolamine, n-C12:0) (periplasm) (PLIPA2E120pp)
   H2O + Phosphatidylethanolamine (didodecanoyl, n-C12:0) → 1-Acyl-sn-glycero-3-phosphoethanolamine (n-C12:0) + Dodecanoate (n-C12:0) + H+  (periplasm)

106. Lysophospholipase L1 (2-acylglycerophosphoethanolamine, n-C12:0) (periplasm) (LPLIPAL1E120pp)
   1-Acyl-sn-glycero-3-phosphoethanolamine (n-C12:0) + H2O → Dodecanoate (n-C12:0) + Sn-Glycero-3-phosphoethanolamine + H+  (periplasm)
   Genes: WP_073059162.1 or WP_073062742.1

107. Phospholipase A2 (phosphatidylethanolamine, n-C14:0) (periplasm) (PLIPA2E140pp)
   H2O + Phosphatidylethanolamine (ditetradecanoyl, n-C14:0) → 1-Acyl-sn-glycero-3-phosphoethanolamine (n-C14:0) + H+ + Tetradecanoate (n-C14:0)  (periplasm)

108. Lysophospholipase L1 (2-acylglycerophosphoethanolamine, n-C14:0) (periplasm) (LPLIPAL1E140pp)
   1-Acyl-sn-glycero-3-phosphoethanolamine (n-C14:0) + H2O → Sn-Glycero-3-phosphoethanolamine + H+ + Tetradecanoate (n-C14:0)  (periplasm)
   Genes: WP_073059162.1 or WP_073062742.1

109. Phospholipase A2 (phosphatidylethanolamine, n-C14:1) (periplasm) (PLIPA2E141pp)
   H2O + Phosphatidylethanolamine (ditetradec-7-enoyl, n-C14:1) → 1-Acyl-sn-glycero-3-phosphoethanolamine (n-C14:1) + H+ + Tetradecenoate (n-C14:1)  (periplasm)

110. Lysophospholipase L1 (2-acylglycerophosphoethanolamine, n-C14:1) (periplasm) (LPLIPAL1E141pp)
   1-Acyl-sn-glycero-3-phosphoethanolamine (n-C14:1) + H2O → Sn-Glycero-3-phosphoethanolamine + H+ + Tetradecenoate (n-C14:1)  (periplasm)
   Genes: WP_073059162.1 or WP_073062742.1

111. Phospholipase A2 (phosphatidylethanolamine, n-C16:0) (periplasm) (PLIPA2E160pp)
   H2O + Phosphatidylethanolamine (dihexadecanoyl, n-C16:0) → 1-Acyl-sn-glycero-3-phosphoethanolamine (n-C16:0) + H+ + Hexadecanoate (n-C16:0)  (periplasm)

112. Lysophospholipase L1 (2-acylglycerophosphoethanolamine, n-C16:0) (periplasm) (LPLIPAL1E160pp)
   1-Acyl-sn-glycero-3-phosphoethanolamine (n-C16:0) + H2O → Sn-Glycero-3-phosphoethanolamine + H+ + Hexadecanoate (n-C16:0)  (periplasm)
   Genes: WP_073059162.1 or WP_073062742.1

113. Phospholipase A2 (phosphatidylethanolamine, n-C16:1) (periplasm) (PLIPA2E161pp)
   H2O + Phosphatidylethanolamine (dihexadec-9enoyl, n-C16:1) → 1-Acyl-sn-glycero-3-phosphoethanolamine (n-C16:1) + H+ + Hexadecenoate (n-C16:1)  (periplasm)

114. Lysophospholipase L1 (2-acylglycerophosphoethanolamine, n-C16:1) (periplasm) (LPLIPAL1E161pp)
   1-Acyl-sn-glycero-3-phosphoethanolamine (n-C16:1) + H2O → Sn-Glycero-3-phosphoethanolamine + H+ + Hexadecenoate (n-C16:1)  (periplasm)
   Genes: WP_073059162.1 or WP_073062742.1

115. Phospholipase A2 (phosphatidylethanolamine, n-C18:0) (periplasm) (PLIPA2E180pp)
   H2O + Phosphatidylethanolamine (dioctadecanoyl, n-C18:0) → 1-Acyl-sn-glycero-3-phosphoethanolamine (n-C18:0) + H+ + Octadecanoate (n-C18:0)  (periplasm)

116. Lysophospholipase L1 (2-acylglycerophosphoethanolamine, n-C18:0) (periplasm) (LPLIPAL1E180pp)
   1-Acyl-sn-glycero-3-phosphoethanolamine (n-C18:0) + H2O → Sn-Glycero-3-phosphoethanolamine + H+ + Octadecanoate (n-C18:0)  (periplasm)
   Genes: WP_073059162.1 or WP_073062742.1

117. Phospholipase A2 (phosphatidylethanolamine, n-C18:1) (periplasm) (PLIPA2E181pp)
   H2O + Phosphatidylethanolamine (dioctadec-11-enoyl, n-C18:1) → 1-Acyl-sn-glycero-3-phosphoethanolamine (n-C18:1) + H+ + Octadecenoate (n-C18:1)  (periplasm)

118. Lysophospholipase L1 (2-acylglycerophosphoethanolamine, n-C18:1) (periplasm) (LPLIPAL1E181pp)
   1-Acyl-sn-glycero-3-phosphoethanolamine (n-C18:1) + H2O → Sn-Glycero-3-phosphoethanolamine + H+ + Octadecenoate (n-C18:1)  (periplasm)
   Genes: WP_073059162.1 or WP_073062742.1